Organism: Arenicella xantha. Proteins placed by automatic annotation (unreviewed entries).

Sub-pathway: UDP from UMP (UMPK route)
Step 1 of 1: UMP kinase (EC 2.7.4.22). Genes: pyrH (DFR28_102364, A0A395JM64)
  UMP + ATP = UDP + ADP [RHEA:24400]

Sub-pathway: CTP from UDP
Step 2 of 2: CTP synthase (glutamine hydrolyzing) (EC 6.3.4.2). Genes: pyrG (DFR28_102350, A0A395JJG6)
  UTP + L-glutamine + ATP + H2O = CTP + L-glutamate + ADP + phosphate + 2 H(+) [RHEA:26426]
  UTP + NH4(+) + ATP = CTP + ADP + phosphate + 2 H(+) [RHEA:16597]
  L-glutamine + H2O = L-glutamate + NH4(+) [RHEA:15889]

Pathway: CTP biosynthesis via de novo pathway (pyrimidine metabolism) in Arenicella xantha.
